One subsystem of AGORA2 Klebsiella sp 1 1 55, a genome-scale metabolic model of Klebsiella sp 1 1 55, version 2.01: 235 reactions and 35 genes (part 1 of 2).
Reactions are grouped by the subsystem they have in other AGORA2 strains.

1. 14-methyl-hexa-decanoyl-ACP[acyl-carrier-protein] transferase, EC 2.3.1.180
   14-methyl-hexa-decanoyl-ACP + Coenzyme A <-> acyl carrier protein + fa12coa,Anteiso-C17:0 CoA Anteisoheptadecanoyl-CoA  (cytoplasm)
   Genes: 469608.3.peg.1346 or 469608.3.peg.2235

2. 2-methylbutanoyl-CoA[acyl-carrier-protein] transferase, EC 2.3.1.180
   2-methylbutanoyl-CoA(4-) + acyl carrier protein <-> 2-methylbutanoyl-ACP,2-methylbutyryl-ACP + Coenzyme A  (cytoplasm)
   Genes: 469608.3.peg.1346 or 469608.3.peg.2235

3. 12-methyl-tetra-decanoyl-ACP[acyl-carrier-protein] transferase, EC 2.3.1.180
   12-methyl-tetra-decanoyl-ACP + Coenzyme A <-> acyl carrier protein + fa4coa,Anteiso-C15:0 CoA Anteisopentadecanoyl-CoA  (cytoplasm)
   Genes: 469608.3.peg.1346 or 469608.3.peg.2235

4. 2-methylpropionyl-CoA[acyl-carrier-protein] transferase, EC 2.3.1.180
   acyl carrier protein + isobutyryl-CoA(4-) <-> 2-methylpropionyl-ACP,isobutyryl-ACP + Coenzyme A  (cytoplasm)
   Genes: 469608.3.peg.1346 or 469608.3.peg.2235

5. 14-methyl-pentadecanoyl-ACP[acyl-carrier-protein] transferase, EC 2.3.1.180
   14-methyl-pentadecanoyl-ACP + Coenzyme A <-> acyl carrier protein + fa6coa,Iso-C16:0 CoA Isohexadecanoyl-CoA  (cytoplasm)
   Genes: 469608.3.peg.1346 or 469608.3.peg.2235

6. 15-methyl-hexa-decanoyl-ACP[acyl-carrier-protein] transferase, EC 2.3.1.180
   15-methyl-hexa-decanoyl-ACP + Coenzyme A <-> acyl carrier protein + fa11coa, Iso-C17:0 CoA Isoheptadecanoyl-CoA  (cytoplasm)
   Genes: 469608.3.peg.1346 or 469608.3.peg.2235

7. 13-methyl-tetra-decanoyl-ACP[acyl-carrier-protein] transferase, EC 2.3.1.180
   13-methyl-tetra-decanoyl-ACP + Coenzyme A <-> acyl carrier protein + fa3coa,Iso-C15:0 CoA Isopentadecanoyl-CoA  (cytoplasm)
   Genes: 469608.3.peg.1346 or 469608.3.peg.2235

8. 12-methyl-tridecanoyl-ACP[acyl-carrier-protein] transferase, EC 2.3.1.180
   12-methyl-tridecanoyl-ACP + Coenzyme A <-> acyl carrier protein + fa1coa,Iso-C14:0 CoA Isotetradecanoyl-CoA  (cytoplasm)
   Genes: 469608.3.peg.1346 or 469608.3.peg.2235

9. 3-methylbutanoyl-CoA[acyl-carrier-protein] transferase, EC 2.3.1.180
   acyl carrier protein + Isovaleryl-CoA <-> 3-methylbutanoyl-ACP,isovaleryl-ACP + Coenzyme A  (cytoplasm)
   Genes: 469608.3.peg.1346 or 469608.3.peg.2235

10. hexadecanoyl-ACP[acyl-carrier-protein] transferase, EC 2.3.1.180
   Coenzyme A + Palmitoyl-ACP (n-C16:0ACP) <-> acyl carrier protein + Palmitoyl-CoA (n-C16:0CoA)  (cytoplasm)
   Genes: 469608.3.peg.1346 or 469608.3.peg.2235

11. stearyl-ACP[acyl-carrier-protein] transferase, EC 2.3.1.180
   Coenzyme A + Octadecanoyl-ACP (n-C18:0ACP) <-> acyl carrier protein + Stearoyl-CoA (n-C18:0CoA)  (cytoplasm)
   Genes: 469608.3.peg.1346 or 469608.3.peg.2235

12. tetradecanoyl-ACP[acyl-carrier-protein] transferase, EC 2.3.1.180
   Coenzyme A + Myristoyl-ACP (n-C14:0ACP) <-> acyl carrier protein + Tetradecanoyl-CoA (n-C14:0CoA)  (cytoplasm)
   Genes: 469608.3.peg.1346 or 469608.3.peg.2235

13. myristoyl-1-acylglycerol-3-phosphate O-acyltransferase, EC 2.3.1.51
   1-tetradecanoyl-sn-glycerol 3-phosphate + Tetradecanoyl-CoA (n-C14:0CoA) -> Coenzyme A + 1,2-ditetradecanoyl-sn-glycerol 3-phosphate  (cytoplasm)
   Genes: 469608.3.peg.3345

14. CDP-diacylglycerol synthetase (n-C14:0), EC 2.7.7.41
   CTP + proton + 1,2-ditetradecanoyl-sn-glycerol 3-phosphate -> CDP-1,2-ditetradecanoylglycerol + Diphosphate  (cytoplasm)
   Genes: 469608.3.peg.4278

15. CDP-Diacylglycerol pyrophostatase (n-C14:0), EC 3.6.1.26
   CDP-1,2-ditetradecanoylglycerol + Water -> CMP + 2 proton + 1,2-ditetradecanoyl-sn-glycerol 3-phosphate  (cytoplasm)
   Genes: 469608.3.peg.3588

16. Phospholipase A1 (phosphatidate, n-C14:0), EC 3.1.1.32
   Water + 1,2-ditetradecanoyl-sn-glycerol 3-phosphate -> 2-tetradecanoyl-sn-glycerol 3-phosphate + tetradecanoate (n-C14:0)  (cytoplasm)
   Genes: 469608.3.peg.4978

17. Lysophospholipase L2 (2-acylglycerophosphotidate, n-C14:0), EC 3.1.1.5
   2-tetradecanoyl-sn-glycerol 3-phosphate + Water -> Glycerol 3-phosphate + 2 proton + tetradecanoate (n-C14:0)  (cytoplasm)
   Genes: 469608.3.peg.4972

18. glycerol-3-phosphate acyltransferase (C12:0), EC 2.3.1.15
   Dodecanoyl-ACP (n-C12:0ACP) + Glycerol 3-phosphate -> 1-acyl-sn-glycerol 3-phosphate(2-) + acyl carrier protein  (cytoplasm)
   Genes: (469608.3.peg.2233 and 469608.3.peg.3375) or 469608.3.peg.4216

19. 1-tetradecanoyl-sn-glycerol 3-phosphate O-acyltransferase (n-C12:0), EC 2.3.1.51
   1-acyl-sn-glycerol 3-phosphate(2-) + Dodecanoyl-ACP (n-C12:0ACP) -> acyl carrier protein + 1,2-didodecanoyl-sn-glycerol 3-phosphate  (cytoplasm)
   Genes: 469608.3.peg.3345

20. CDP-diacylglycerol synthetase (n-C12:0), EC 2.7.7.41
   CTP + proton + 1,2-didodecanoyl-sn-glycerol 3-phosphate -> CDP-1,2-didodecanoylglycerol + Diphosphate  (cytoplasm)
   Genes: 469608.3.peg.4278

21. CDP-Diacylglycerol pyrophostatase (n-C12:0), EC 3.6.1.26
   CDP-1,2-didodecanoylglycerol + Water -> CMP + 2 proton + 1,2-didodecanoyl-sn-glycerol 3-phosphate  (cytoplasm)
   Genes: 469608.3.peg.3588

22. Phospholipase A1 (phosphatidate, n-C12:0), EC 3.1.1.32
   Water + 1,2-didodecanoyl-sn-glycerol 3-phosphate -> 2-dodecanoyl-sn-glycerol 3-phosphate + laurate  (cytoplasm)
   Genes: 469608.3.peg.4978

23. Lysophospholipase L2 (2-acylglycerophosphotidate, n-C12:0), EC 3.1.1.5
   2-dodecanoyl-sn-glycerol 3-phosphate + Water -> laurate + Glycerol 3-phosphate + 2 proton  (cytoplasm)
   Genes: 469608.3.peg.4972

24. glycerol-3-phosphate acyltransferase (C14:0), EC 2.3.1.15
   Glycerol 3-phosphate + Myristoyl-ACP (n-C14:0ACP) -> 1-tetradecanoyl-sn-glycerol 3-phosphate + acyl carrier protein  (cytoplasm)
   Genes: (469608.3.peg.2233 and 469608.3.peg.3375) or 469608.3.peg.4216

25. 1-tetradecanoyl-sn-glycerol 3-phosphate O-acyltransferase (n-C14:0), EC 2.3.1.51
   1-tetradecanoyl-sn-glycerol 3-phosphate + Myristoyl-ACP (n-C14:0ACP) -> acyl carrier protein + 1,2-ditetradecanoyl-sn-glycerol 3-phosphate  (cytoplasm)
   Genes: 469608.3.peg.3345

26. Phospholipase A2 (phosphatidate, n-C14:0), EC 3.1.1.4
   Water + 1,2-ditetradecanoyl-sn-glycerol 3-phosphate -> 1-tetradecanoyl-sn-glycerol 3-phosphate + proton + tetradecanoate (n-C14:0)  (cytoplasm)
   Genes: 469608.3.peg.4978

27. Lysophospholipase L1 (2-acylglycerophosphotidate, n-C14:0), EC 3.1.1.5
   1-tetradecanoyl-sn-glycerol 3-phosphate + Water -> Glycerol 3-phosphate + proton + tetradecanoate (n-C14:0)  (cytoplasm)
   Genes: 469608.3.peg.4972

28. glycerol-3-phosphate acyltransferase (C14:1), EC 2.3.1.15
   Glycerol 3-phosphate + cis-tetradec-7-enoyl-[acyl-carrier protein] (n-C14:1) -> 1-tetradec-7-enoyl-sn-glycerol 3-phosphate + acyl carrier protein  (cytoplasm)
   Genes: (469608.3.peg.2233 and 469608.3.peg.3375) or 469608.3.peg.4216

29. 1-tetradec-7-enoyl-sn-glycerol 3-phosphate O-acyltransferase (n-C14:1), EC 2.3.1.51
   1-tetradec-7-enoyl-sn-glycerol 3-phosphate + cis-tetradec-7-enoyl-[acyl-carrier protein] (n-C14:1) -> acyl carrier protein + 1,2-ditetradec-7-enoyl-sn-glycerol 3-phosphate  (cytoplasm)
   Genes: 469608.3.peg.3345

30. CDP-diacylglycerol synthetase (n-C14:1), EC 2.7.7.41
   CTP + proton + 1,2-ditetradec-7-enoyl-sn-glycerol 3-phosphate -> CDP-1,2-ditetradec-7-enoylglycerol + Diphosphate  (cytoplasm)
   Genes: 469608.3.peg.4278

31. CDP-Diacylglycerol pyrophostatase (n-C14:1), EC 3.6.1.26
   CDP-1,2-ditetradec-7-enoylglycerol + Water -> CMP + 2 proton + 1,2-ditetradec-7-enoyl-sn-glycerol 3-phosphate  (cytoplasm)
   Genes: 469608.3.peg.3588

32. Phospholipase A1 (phosphatidate, n-C14:1), EC 3.1.1.32
   Water + 1,2-ditetradec-7-enoyl-sn-glycerol 3-phosphate -> 2-tetradec-7-enoyl-sn-glycerol 3-phosphate + tetradecenoate (n-C14:1)  (cytoplasm)
   Genes: 469608.3.peg.4978

33. Lysophospholipase L2 (2-acylglycerophosphotidate, n-C14:1), EC 3.1.1.5
   2-tetradec-7-enoyl-sn-glycerol 3-phosphate + Water -> Glycerol 3-phosphate + 2 proton + tetradecenoate (n-C14:1)  (cytoplasm)
   Genes: 469608.3.peg.4972

34. glycerol-3-phosphate acyltransferase (C16:0), EC 2.3.1.15
   Glycerol 3-phosphate + Palmitoyl-ACP (n-C16:0ACP) -> 1-hexadecanoyl-sn-glycerol 3-phosphate + acyl carrier protein  (cytoplasm)
   Genes: (469608.3.peg.2233 and 469608.3.peg.3375) or 469608.3.peg.4216

35. palmitoyl-1-acylglycerol-3-phosphate O-acyltransferase, EC 2.3.1.51
   1-hexadecanoyl-sn-glycerol 3-phosphate + Palmitoyl-CoA (n-C16:0CoA) -> Coenzyme A + 1,2-dihexadecanoyl-sn-glycerol 3-phosphate  (cytoplasm)
   Genes: 469608.3.peg.3345

36. CDP-diacylglycerol synthetase (n-C16:0), EC 2.7.7.41
   CTP + proton + 1,2-dihexadecanoyl-sn-glycerol 3-phosphate -> CDP-1,2-dihexadecanoylglycerol + Diphosphate  (cytoplasm)
   Genes: 469608.3.peg.4278

37. CDP-Diacylglycerol pyrophostatase (n-C16:0), EC 3.6.1.26
   CDP-1,2-dihexadecanoylglycerol + Water -> CMP + 2 proton + 1,2-dihexadecanoyl-sn-glycerol 3-phosphate  (cytoplasm)
   Genes: 469608.3.peg.3588

38. Phospholipase A1 (phosphatidate, n-C16:0), EC 3.1.1.32
   Water + 1,2-dihexadecanoyl-sn-glycerol 3-phosphate -> 2-hexadecanoyl-sn-glycerol 3-phosphate + Hexadecanoate (n-C16:0)  (cytoplasm)
   Genes: 469608.3.peg.4978

39. Lysophospholipase L2 (2-acylglycerophosphotidate, n-C16:0), EC 3.1.1.5
   2-hexadecanoyl-sn-glycerol 3-phosphate + Water -> Glycerol 3-phosphate + 2 proton + Hexadecanoate (n-C16:0)  (cytoplasm)
   Genes: 469608.3.peg.4972

40. glycerol-3-phosphate acyltransferase (C16:1), EC 2.3.1.15
   Glycerol 3-phosphate + cis-hexadec-9-enoyl-[acyl-carrier protein] (n-C16:1) -> 1-hexadec-9-enoyl-sn-glycerol 3-phosphate + acyl carrier protein  (cytoplasm)
   Genes: (469608.3.peg.2233 and 469608.3.peg.3375) or 469608.3.peg.4216

41. 1-hexadec-7-enoyl-sn-glycerol 3-phosphate O-acyltransferase (n-C16:1), EC 2.3.1.51
   1-hexadec-9-enoyl-sn-glycerol 3-phosphate + cis-hexadec-9-enoyl-[acyl-carrier protein] (n-C16:1) -> acyl carrier protein + 1,2-dihexadec-9-enoyl-sn-glycerol 3-phosphate  (cytoplasm)
   Genes: 469608.3.peg.3345

42. CDP-diacylglycerol synthetase (n-C16:1), EC 2.7.7.41
   CTP + proton + 1,2-dihexadec-9-enoyl-sn-glycerol 3-phosphate -> CDP-1,2-dihexadec-9-enoylglycerol + Diphosphate  (cytoplasm)
   Genes: 469608.3.peg.4278

43. CDP-Diacylglycerol pyrophostatase (n-C16:1), EC 3.6.1.26
   CDP-1,2-dihexadec-9-enoylglycerol + Water -> CMP + 2 proton + 1,2-dihexadec-9-enoyl-sn-glycerol 3-phosphate  (cytoplasm)
   Genes: 469608.3.peg.3588

44. Phospholipase A1 (phosphatidate, n-C16:1), EC 3.1.1.32
   Water + 1,2-dihexadec-9-enoyl-sn-glycerol 3-phosphate -> 2-hexadec-9-enoyl-sn-glycerol 3-phosphate + Hexadecenoate (n-C16:1)  (cytoplasm)
   Genes: 469608.3.peg.4978

45. Lysophospholipase L2 (2-acylglycerophosphotidate, n-C16:1), EC 3.1.1.5
   2-hexadec-9-enoyl-sn-glycerol 3-phosphate + Water -> Glycerol 3-phosphate + 2 proton + Hexadecenoate (n-C16:1)  (cytoplasm)
   Genes: 469608.3.peg.4972

46. glycerol-3-phosphate acyltransferase (C18:0), EC 2.3.1.15
   Glycerol 3-phosphate + Octadecanoyl-ACP (n-C18:0ACP) -> 1-octadecanoyl-sn-glycerol 3-phosphate + acyl carrier protein  (cytoplasm)
   Genes: (469608.3.peg.2233 and 469608.3.peg.3375) or 469608.3.peg.4216

47. stearoyl-1-acylglycerol-3-phosphate O-acyltransferase, EC 2.3.1.51
   1-octadecanoyl-sn-glycerol 3-phosphate + Stearoyl-CoA (n-C18:0CoA) -> Coenzyme A + 1,2-dioctadecanoyl-sn-glycerol 3-phosphate  (cytoplasm)
   Genes: 469608.3.peg.3345

48. CDP-diacylglycerol synthetase (n-C18:0), EC 2.7.7.41
   CTP + proton + 1,2-dioctadecanoyl-sn-glycerol 3-phosphate -> CDP-1,2-dioctadecanoylglycerol + Diphosphate  (cytoplasm)
   Genes: 469608.3.peg.4278

49. CDP-Diacylglycerol pyrophostatase (n-C18:0), EC 3.6.1.26
   CDP-1,2-dioctadecanoylglycerol + Water -> CMP + 2 proton + 1,2-dioctadecanoyl-sn-glycerol 3-phosphate  (cytoplasm)
   Genes: 469608.3.peg.3588

50. Phospholipase A1 (phosphatidate, n-C18:0), EC 3.1.1.32
   Water + 1,2-dioctadecanoyl-sn-glycerol 3-phosphate -> 2-octadecanoyl-sn-glycerol 3-phosphate + octadecanoate (n-C18:0)  (cytoplasm)
   Genes: 469608.3.peg.4978

51. Lysophospholipase L2 (2-acylglycerophosphotidate, n-C18:0), EC 3.1.1.5
   2-octadecanoyl-sn-glycerol 3-phosphate + Water -> Glycerol 3-phosphate + 2 proton + octadecanoate (n-C18:0)  (cytoplasm)
   Genes: 469608.3.peg.4972

52. glycerol-3-phosphate acyltransferase (C18:1), EC 2.3.1.15
   Glycerol 3-phosphate + cis-octadec-11-enoyl-[acyl-carrier protein] (n-C18:1) -> 1-octadec-11-enoyl-sn-glycerol 3-phosphate + acyl carrier protein  (cytoplasm)
   Genes: (469608.3.peg.2233 and 469608.3.peg.3375) or 469608.3.peg.4216

53. 1-octadec-7-enoyl-sn-glycerol 3-phosphate O-acyltransferase (n-C18:1), EC 2.3.1.51
   1-octadec-11-enoyl-sn-glycerol 3-phosphate + cis-octadec-11-enoyl-[acyl-carrier protein] (n-C18:1) -> acyl carrier protein + 1,2-dioctadec-11-enoyl-sn-glycerol 3-phosphate  (cytoplasm)
   Genes: 469608.3.peg.3345

54. CDP-diacylglycerol synthetase (n-C18:1), EC 2.7.7.41
   CTP + proton + 1,2-dioctadec-11-enoyl-sn-glycerol 3-phosphate -> CDP-1,2-dioctadec-11-enoylglycerol + Diphosphate  (cytoplasm)
   Genes: 469608.3.peg.4278

55. CDP-Diacylglycerol pyrophostatase (n-C18:1), EC 3.6.1.26
   CDP-1,2-dioctadec-11-enoylglycerol + Water -> CMP + 2 proton + 1,2-dioctadec-11-enoyl-sn-glycerol 3-phosphate  (cytoplasm)
   Genes: 469608.3.peg.3588

56. Phospholipase A1 (phosphatidate, n-C18:1), EC 3.1.1.32
   Water + 1,2-dioctadec-11-enoyl-sn-glycerol 3-phosphate -> 2-octadec-11-enoyl-sn-glycerol 3-phosphate + octadecenoate (n-C18:1)  (cytoplasm)
   Genes: 469608.3.peg.4978

57. Lysophospholipase L2 (2-acylglycerophosphotidate, n-C18:1), EC 3.1.1.5
   2-octadec-11-enoyl-sn-glycerol 3-phosphate + Water -> Glycerol 3-phosphate + 2 proton + octadecenoate (n-C18:1)  (cytoplasm)
   Genes: 469608.3.peg.4972

58. anteisopentadecanoyl-glycerol-3-phosphate O-acyltransferase, EC 2.3.1.15
   fa4coa,Anteiso-C15:0 CoA Anteisopentadecanoyl-CoA + Glycerol 3-phosphate + proton -> 1-anteisopentadecanoyl-sn-glycerol 3-phosphate (12-methyl-tetradecanoyl, anteiso-C15) + Coenzyme A  (cytoplasm)
   Genes: (469608.3.peg.2233 and 469608.3.peg.3375) or 469608.3.peg.4216

59. anteisopentadecanoyl-1-acylglycerol-3-phosphate O-acyltransferase, EC 2.3.1.51
   1-anteisopentadecanoyl-sn-glycerol 3-phosphate (12-methyl-tetradecanoyl, anteiso-C15) + fa4coa,Anteiso-C15:0 CoA Anteisopentadecanoyl-CoA -> Coenzyme A + proton + 1,2-dianteisopentadecanoyl-sn-glycerol 3-phosphate (12-methyl-tetradecanoyl, anteiso-C15)  (cytoplasm)
   Genes: 469608.3.peg.3345

60. anteisopentadecanoyl-phosphatidate cytidylyltransferase, EC 2.7.7.41
   CTP + proton + 1,2-dianteisopentadecanoyl-sn-glycerol 3-phosphate (12-methyl-tetradecanoyl, anteiso-C15) -> CDP-1,2-dianteisopentadecanoylglycerol (12-methyl-tetradecanoyl, anteiso-C15) + Diphosphate  (cytoplasm)
   Genes: 469608.3.peg.4278

61. anteisopentadecanoyl-CDPdiacylglycerolsn-glycerol-3-phosphate 3-phosphatidyltransferase, EC 2.7.8.5
   CDP-1,2-dianteisopentadecanoylglycerol (12-methyl-tetradecanoyl, anteiso-C15) + Glycerol 3-phosphate -> CMP + proton + Phosphatidylglycerophosphate (12-methyl-tetradecanoyl, anteiso-C15)  (cytoplasm)
   Genes: 469608.3.peg.261

62. anteisopentadecanoyl-Phosphatidylglycerophosphate phosphohydrolase, EC 3.1.3.27
   Water + Phosphatidylglycerophosphate (12-methyl-tetradecanoyl, anteiso-C15) -> Phosphatidylglycerol (12-methyl-tetradecanoyl, anteiso-C15) + hydrogenphosphate  (cytoplasm)
   Genes: 469608.3.peg.2420 or 469608.3.peg.4781

63. anteisopentadecanoyl-cardiolipin synthase, EC 2.7.8.-
   2 Phosphatidylglycerol (12-methyl-tetradecanoyl, anteiso-C15) <-> cardiolipin (12-methyl-tetradecanoyl, anteiso-C15) + Glycerol  (cytoplasm)
   Genes: 469608.3.peg.1906 or 469608.3.peg.492

64. myristoyl-cardiolipin synthase, EC 2.7.8.-
   2 Phosphatidylglycerol (ditetradecanoyl, n-C14:0) <-> cardiolipin (tetratetradecanoyl, n-C14:0) + Glycerol  (cytoplasm)
   Genes: 469608.3.peg.1906 or 469608.3.peg.492

65. palmitoyl-cardiolipin synthase, EC 2.7.8.-
   2 Phosphatidylglycerol (dihexadecanoyl, n-C16:0) <-> cardiolipin (tetrahexadecanoyl, n-C16:0) + Glycerol  (cytoplasm)
   Genes: 469608.3.peg.1906 or 469608.3.peg.492

66. stearoyl-cardiolipin synthase, EC 2.7.8.-
   2 Phosphatidylglycerol (dioctadecanoyl, n-C18:0) <-> cardiolipin (tetraoctadecanoyl, n-C18:0) + Glycerol  (cytoplasm)
   Genes: 469608.3.peg.1906 or 469608.3.peg.492

67. anteisoheptadecanoyl-cardiolipin synthase, EC 2.7.8.-
   2 Phosphatidylglycerol (14-methyl-hexadecanoyl, anteiso-C17) <-> cardiolipin (14-methyl-hexadecanoyl, anteiso-C17) + Glycerol  (cytoplasm)
   Genes: 469608.3.peg.1906 or 469608.3.peg.492

68. isotetradecanoyl-cardiolipin synthase, EC 2.7.8.-
   2 Phosphatidylglycerol (12-methyltridecanoyl, iso-C14) <-> cardiolipin (12-methyl-tridecanoyl, iso-C14) + Glycerol  (cytoplasm)
   Genes: 469608.3.peg.1906 or 469608.3.peg.492

69. isopentadecanoyl-cardiolipin synthase, EC 2.7.8.-
   2 Phosphatidylglycerol (13-methyltetradecanoyl, iso-C15) <-> cardiolipin (13-methyl-tetradecanoyl, iso-C15) + Glycerol  (cytoplasm)
   Genes: 469608.3.peg.1906 or 469608.3.peg.492

70. isohexadecanoyl-cardiolipin synthase, EC 2.7.8.-
   2 Phosphatidylglycerol (14-methylpentadecanoyl, iso-C16) <-> cardiolipin (14-methyl-pentadecanoyl, iso-C16) + Glycerol  (cytoplasm)
   Genes: 469608.3.peg.1906 or 469608.3.peg.492

71. isoheptadecanoyl-cardiolipin synthase, EC 2.7.8.-
   2 Phosphatidylglycerol (15-methyl-hexadecanoyl, iso-C17) <-> cardiolipin (15-methyl-hexadecanoyl, iso-C17) + Glycerol  (cytoplasm)
   Genes: 469608.3.peg.1906 or 469608.3.peg.492

72. Glycerol dehydratase, EC 4.2.1.30
   Glycerol -> 3-Hydroxypropanal + Water  (cytoplasm)
   Genes: 469608.3.peg.3401 and 469608.3.peg.3402 and 469608.3.peg.3403

73. Glycerol dehydrogenase, EC 1.1.1.6
   Glycerol + Nicotinamide adenine dinucleotide -> glycerone + proton + Nicotinamide adenine dinucleotide - reduced  (cytoplasm)
   Genes: 469608.3.peg.236 or 469608.3.peg.2685 or 469608.3.peg.3409 or 469608.3.peg.4872

74. dihydroxyacetone kinase, EC 2.7.1.29
   ATP + glycerone -> ADP + Dihydroxyacetone phosphate + proton  (cytoplasm)
   Genes: 469608.3.peg.3414

75. Alkaline Phosphatase, EC 3.1.3.1
   Dihydroxyacetone phosphate + Water -> glycerone + hydrogenphosphate  (cytoplasm)
   Genes: 469608.3.peg.2375

76. Glycerol-3-Phosphate Dehydrogenase (NAD), EC 1.1.1.94
   Glycerol 3-phosphate + Nicotinamide adenine dinucleotide <-> Dihydroxyacetone phosphate + proton + Nicotinamide adenine dinucleotide - reduced  (cytoplasm)
   Genes: 469608.3.peg.3642

77. Glycerol hydro-lyase, EC 4.2.1.30
   Glycerol <-> Water + (S)-lactaldehyde  (cytoplasm)
   Genes: 469608.3.peg.3401 and 469608.3.peg.3402 and 469608.3.peg.3403

78. Glycerol Kinase, EC 2.7.1.30
   ATP + Glycerol -> ADP + Glycerol 3-phosphate + proton  (cytoplasm)
   Genes: 469608.3.peg.3584

79. anteisoheptadecanoyl-glycerol-3-phosphate O-acyltransferase, EC 2.3.1.15
   fa12coa,Anteiso-C17:0 CoA Anteisoheptadecanoyl-CoA + Glycerol 3-phosphate -> 1-anteisoheptadecanoyl-sn-glycerol 3-phosphate (14-methyl-hexadecanoyl, anteiso-C17) + Coenzyme A  (cytoplasm)
   Genes: (469608.3.peg.2233 and 469608.3.peg.3375) or 469608.3.peg.4216

80. anteisoheptadecanoyl-1-acylglycerol-3-phosphate O-acyltransferase, EC 2.3.1.51
   1-anteisoheptadecanoyl-sn-glycerol 3-phosphate (14-methyl-hexadecanoyl, anteiso-C17) + fa12coa,Anteiso-C17:0 CoA Anteisoheptadecanoyl-CoA -> Coenzyme A + 1,2-dianteisoheptadecanoyl-sn-glycerol 3-phosphate (14-methyl-hexadecanoyl, anteiso-C17)  (cytoplasm)
   Genes: 469608.3.peg.3345

81. anteisoheptadecanoyl-phosphatidate cytidylyltransferase, EC 2.7.7.41
   CTP + proton + 1,2-dianteisoheptadecanoyl-sn-glycerol 3-phosphate (14-methyl-hexadecanoyl, anteiso-C17) -> CDP-1,2-dianteisoheptadecanoylglycerol (14-methyl-hexadecanoyl, anteiso-C17) + Diphosphate  (cytoplasm)
   Genes: 469608.3.peg.4278

82. anteisoheptadecanoyl-CDPdiacylglycerolsn-glycerol-3-phosphate 3-phosphatidyltransferase, EC 2.7.8.5
   CDP-1,2-dianteisoheptadecanoylglycerol (14-methyl-hexadecanoyl, anteiso-C17) + Glycerol 3-phosphate -> CMP + proton + Phosphatidylglycerophosphate (14-methyl-hexadecanoyl, anteiso-C17)  (cytoplasm)
   Genes: 469608.3.peg.261

83. anteisoheptadecanoyl-Phosphatidylglycerophosphate phosphohydrolase, EC 3.1.3.27
   Water + Phosphatidylglycerophosphate (14-methyl-hexadecanoyl, anteiso-C17) -> Phosphatidylglycerol (14-methyl-hexadecanoyl, anteiso-C17) + hydrogenphosphate  (cytoplasm)
   Genes: 469608.3.peg.2420 or 469608.3.peg.4781

84. anteisoheptadecanoyl-CDPdiacylglycerol-serine O-phosphatidyltransferase, EC 2.7.8.8
   CDP-1,2-dianteisoheptadecanoylglycerol (14-methyl-hexadecanoyl, anteiso-C17) + L-serine -> CMP + proton + Phosphatidylserine (14-methyl-hexadecanoyl, anteiso-C17)  (cytoplasm)
   Genes: 469608.3.peg.3

85. anteisoheptadecanoyl-phosphatidylserine decarboxylase, EC 4.1.1.65
   proton + Phosphatidylserine (14-methyl-hexadecanoyl, anteiso-C17) -> Carbon dioxide + Phosphatidylethanolamine (14-methyl-hexadecanoyl, anteiso-C17)  (cytoplasm)
   Genes: 469608.3.peg.4089

86. isotetradecanoyl-glycerol-3-phosphate O-acyltransferase, EC 2.3.1.15
   Glycerol 3-phosphate + proton + fa1coa,Iso-C14:0 CoA Isotetradecanoyl-CoA -> 1-isotetradecanoyl-sn-glycerol 3-phosphate (12-methyl-tridecanoyl, iso-C14) + Coenzyme A  (cytoplasm)
   Genes: (469608.3.peg.2233 and 469608.3.peg.3375) or 469608.3.peg.4216

87. isotetradecanoyl-1-acylglycerol-3-phosphate O-acyltransferase, EC 2.3.1.51
   1-isotetradecanoyl-sn-glycerol 3-phosphate (12-methyl-tridecanoyl, iso-C14) + fa1coa,Iso-C14:0 CoA Isotetradecanoyl-CoA -> Coenzyme A + proton + 1,2-diisotetradecanoyl-sn-glycerol 3-phosphate (12-methyl-tridecanoyl, iso-C14)  (cytoplasm)
   Genes: 469608.3.peg.3345

88. isotetradecanoyl-phosphatidate cytidylyltransferase, EC 2.7.7.41
   CTP + proton + 1,2-diisotetradecanoyl-sn-glycerol 3-phosphate (12-methyl-tridecanoyl, iso-C14) -> CDP-1,2-diisotetradecanoylglycerol (12-methyl-tridecanoyl, iso-C14) + Diphosphate  (cytoplasm)
   Genes: 469608.3.peg.4278

89. isotetradecanoyl-CDPdiacylglycerolsn-glycerol-3-phosphate 3-phosphatidyltransferase, EC 2.7.8.5
   CDP-1,2-diisotetradecanoylglycerol (12-methyl-tridecanoyl, iso-C14) + Glycerol 3-phosphate -> CMP + proton + Phosphatidylglycerophosphate (12-methyltridecanoyl, iso-C14)  (cytoplasm)
   Genes: 469608.3.peg.261

90. isotetradecanoyl-Phosphatidylglycerophosphate phosphohydrolase, EC 3.1.3.27
   Water + Phosphatidylglycerophosphate (12-methyltridecanoyl, iso-C14) -> Phosphatidylglycerol (12-methyltridecanoyl, iso-C14) + hydrogenphosphate  (cytoplasm)
   Genes: 469608.3.peg.2420 or 469608.3.peg.4781

91. isotetradecanoyl-CDPdiacylglycerol-serine O-phosphatidyltransferase, EC 2.7.8.8
   CDP-1,2-diisotetradecanoylglycerol (12-methyl-tridecanoyl, iso-C14) + L-serine -> CMP + proton + Phosphatidylserine (12-methyl-tridecanoyl, iso-C14)  (cytoplasm)
   Genes: 469608.3.peg.3

92. isotetradecanoyl-phosphatidylserine decarboxylase, EC 4.1.1.65
   proton + Phosphatidylserine (12-methyl-tridecanoyl, iso-C14) -> Carbon dioxide + Phosphatidylethanolamine (12-methyl-tridecanoyl, iso-C14)  (cytoplasm)
   Genes: 469608.3.peg.4089

93. isopentadecanoyl-glycerol-3-phosphate O-acyltransferase, EC 2.3.1.15
   Glycerol 3-phosphate + proton + fa3coa,Iso-C15:0 CoA Isopentadecanoyl-CoA -> 1-isopentadecanoyl-sn-glycerol 3-phosphate (13-methyl-tetradecanoyl, iso-C15) + Coenzyme A  (cytoplasm)
   Genes: (469608.3.peg.2233 and 469608.3.peg.3375) or 469608.3.peg.4216

94. isopentadecanoyl-1-acylglycerol-3-phosphate O-acyltransferase, EC 2.3.1.51
   1-isopentadecanoyl-sn-glycerol 3-phosphate (13-methyl-tetradecanoyl, iso-C15) + fa3coa,Iso-C15:0 CoA Isopentadecanoyl-CoA -> Coenzyme A + proton + 1,2-diisopentadecanoyl-sn-glycerol 3-phosphate (13-methyl-tetradecanoyl, iso-C15)  (cytoplasm)
   Genes: 469608.3.peg.3345

95. isopentadecanoyl-phosphatidate cytidylyltransferase, EC 2.7.7.41
   CTP + proton + 1,2-diisopentadecanoyl-sn-glycerol 3-phosphate (13-methyl-tetradecanoyl, iso-C15) -> CDP-1,2-diisopentadecanoylglycerol (13-methyl-tetradecanoyl, iso-C15) + Diphosphate  (cytoplasm)
   Genes: 469608.3.peg.4278

96. isopentadecanoyl-CDPdiacylglycerolsn-glycerol-3-phosphate 3-phosphatidyltransferase, EC 2.7.8.5
   CDP-1,2-diisopentadecanoylglycerol (13-methyl-tetradecanoyl, iso-C15) + Glycerol 3-phosphate -> CMP + proton + Phosphatidylglycerophosphate (13-methyltetradecanoyl, iso-C15)  (cytoplasm)
   Genes: 469608.3.peg.261

97. isopentadecanoyl-Phosphatidylglycerophosphate phosphohydrolase, EC 3.1.3.27
   Water + Phosphatidylglycerophosphate (13-methyltetradecanoyl, iso-C15) -> Phosphatidylglycerol (13-methyltetradecanoyl, iso-C15) + hydrogenphosphate  (cytoplasm)
   Genes: 469608.3.peg.2420 or 469608.3.peg.4781

98. isopentadecanoyl-CDPdiacylglycerol-serine O-phosphatidyltransferase, EC 2.7.8.8
   CDP-1,2-diisopentadecanoylglycerol (13-methyl-tetradecanoyl, iso-C15) + L-serine -> CMP + proton + Phosphatidylserine (13-methyl-tetradecanoyl, iso-C15)  (cytoplasm)
   Genes: 469608.3.peg.3

99. isopentadecanoyl-phosphatidylserine decarboxylase, EC 4.1.1.65
   proton + Phosphatidylserine (13-methyl-tetradecanoyl, iso-C15) -> Carbon dioxide + Phosphatidylethanolamine (13-methyl-tetradecanoyl, iso-C15)  (cytoplasm)
   Genes: 469608.3.peg.4089

100. isohexadecanoyl-glycerol-3-phosphate O-acyltransferase, EC 2.3.1.15
   Glycerol 3-phosphate + proton + fa6coa,Iso-C16:0 CoA Isohexadecanoyl-CoA -> 1-isohexadecanoyl-sn-glycerol 3-phosphate (14-methyl-pentadecanoyl, iso-C16) + Coenzyme A  (cytoplasm)
   Genes: (469608.3.peg.2233 and 469608.3.peg.3375) or 469608.3.peg.4216

101. isohexadecanoyl-1-acylglycerol-3-phosphate O-acyltransferase, EC 2.3.1.51
   1-isohexadecanoyl-sn-glycerol 3-phosphate (14-methyl-pentadecanoyl, iso-C16) + fa6coa,Iso-C16:0 CoA Isohexadecanoyl-CoA -> Coenzyme A + proton + 1,2-diisohexadecanoyl-sn-glycerol 3-phosphate (14-methyl-pentadecanoyl, iso-C16)  (cytoplasm)
   Genes: 469608.3.peg.3345

102. isohexadecanoyl-phosphatidate cytidylyltransferase, EC 2.7.7.41
   CTP + proton + 1,2-diisohexadecanoyl-sn-glycerol 3-phosphate (14-methyl-pentadecanoyl, iso-C16) -> CDP-1,2-diisohexadecanoylglycerol (14-methyl-pentadecanoyl, iso-C16) + Diphosphate  (cytoplasm)
   Genes: 469608.3.peg.4278

103. isohexadecanoyl-CDPdiacylglycerolsn-glycerol-3-phosphate 3-phosphatidyltransferase, EC 2.7.8.5
   CDP-1,2-diisohexadecanoylglycerol (14-methyl-pentadecanoyl, iso-C16) + Glycerol 3-phosphate -> CMP + proton + Phosphatidylglycerophosphate (14-methylpentadecanoyl, iso-C16)  (cytoplasm)
   Genes: 469608.3.peg.261

104. isohexadecanoyl-Phosphatidylglycerophosphate phosphohydrolase, EC 3.1.3.27
   Water + Phosphatidylglycerophosphate (14-methylpentadecanoyl, iso-C16) -> Phosphatidylglycerol (14-methylpentadecanoyl, iso-C16) + hydrogenphosphate  (cytoplasm)
   Genes: 469608.3.peg.2420 or 469608.3.peg.4781

105. isohexadecanoyl-CDPdiacylglycerol-serine O-phosphatidyltransferase, EC 2.7.8.8
   CDP-1,2-diisohexadecanoylglycerol (14-methyl-pentadecanoyl, iso-C16) + L-serine -> CMP + proton + Phosphatidylserine (14-methyl-pentadecanoyl, iso-C16)  (cytoplasm)
   Genes: 469608.3.peg.3

106. isohexadecanoyl-phosphatidylserine decarboxylase, EC 4.1.1.65
   proton + Phosphatidylserine (14-methyl-pentadecanoyl, iso-C16) -> Carbon dioxide + Phosphatidylethanolamine (14-methyl-pentadecanoyl, iso-C16)  (cytoplasm)
   Genes: 469608.3.peg.4089

107. isoheptadecanoyl-glycerol-3-phosphate O-acyltransferase, EC 2.3.1.15
   Glycerol 3-phosphate + fa11coa, Iso-C17:0 CoA Isoheptadecanoyl-CoA -> 1-isoheptadecanoyl-sn-glycerol 3-phosphate (15-methyl-hexadecanoyl, iso-C17) + Coenzyme A  (cytoplasm)
   Genes: (469608.3.peg.2233 and 469608.3.peg.3375) or 469608.3.peg.4216

108. isoheptadecanoyl-1-acylglycerol-3-phosphate O-acyltransferase, EC 2.3.1.51
   1-isoheptadecanoyl-sn-glycerol 3-phosphate (15-methyl-hexadecanoyl, iso-C17) + fa11coa, Iso-C17:0 CoA Isoheptadecanoyl-CoA -> Coenzyme A + 1,2-diisoheptadecanoyl-sn-glycerol 3-phosphate (15-methyl-hexadecanoyl, iso-C17)  (cytoplasm)
   Genes: 469608.3.peg.3345

109. isoheptadecanoyl-phosphatidate cytidylyltransferase, EC 2.7.7.41
   CTP + proton + 1,2-diisoheptadecanoyl-sn-glycerol 3-phosphate (15-methyl-hexadecanoyl, iso-C17) -> CDP-1,2-diisoheptadecanoylglycerol (15-methyl-hexadecanoyl, iso-C17) + Diphosphate  (cytoplasm)
   Genes: 469608.3.peg.4278

110. isoheptadecanoyl-CDPdiacylglycerolsn-glycerol-3-phosphate 3-phosphatidyltransferase, EC 2.7.8.5
   CDP-1,2-diisoheptadecanoylglycerol (15-methyl-hexadecanoyl, iso-C17) + Glycerol 3-phosphate -> CMP + proton + Phosphatidylglycerophosphate (15-methyl-hexadecanoyl, iso-C17)  (cytoplasm)
   Genes: 469608.3.peg.261

111. isoheptadecanoyl-Phosphatidylglycerophosphate phosphohydrolase, EC 3.1.3.27
   Water + Phosphatidylglycerophosphate (15-methyl-hexadecanoyl, iso-C17) -> Phosphatidylglycerol (15-methyl-hexadecanoyl, iso-C17) + hydrogenphosphate  (cytoplasm)
   Genes: 469608.3.peg.2420 or 469608.3.peg.4781

112. isoheptadecanoyl-CDPdiacylglycerol-serine O-phosphatidyltransferase, EC 2.7.8.8
   CDP-1,2-diisoheptadecanoylglycerol (15-methyl-hexadecanoyl, iso-C17) + L-serine -> CMP + proton + Phosphatidylserine (15-methyl-hexadecanoyl, iso-C17)  (cytoplasm)
   Genes: 469608.3.peg.3

113. isoheptadecanoyl-phosphatidylserine decarboxylase, EC 4.1.1.65
   proton + Phosphatidylserine (15-methyl-hexadecanoyl, iso-C17) -> Carbon dioxide + Phosphatidylethanolamine (15-methyl-hexadecanoyl, iso-C17)  (cytoplasm)
   Genes: 469608.3.peg.4089

114. glycerol-3-phosphate dehydrogenase (NADP), EC 1.1.1.94
   Glycerol 3-phosphate + Nicotinamide adenine dinucleotide phosphate -> Dihydroxyacetone phosphate + proton + Nicotinamide adenine dinucleotide phosphate - reduced  (cytoplasm)
   Genes: 469608.3.peg.3642

Subsystem: Glycerophospholipid metabolism